A KEGG organism pathway
Organism: Podospora pseudocomata (Eukaryotes > Fungi > Ascomycetes > Sordariomycetes)
Derived from the reference map by orthology, which does not show that the pathway is active here.

[Genes]
  RPS0 (87912097): structural constituent of ribosome [K02998]
  RPS2 (87910838): 40S ribosomal protein [K02981]
  RPS3 (87913423): 40S ribosomal protein S3 [K02985]
  RPS1 (87907330): ribosomal 40S subunit protein S1B [K02984]
  RPS4 (87906335): 40S ribosomal protein S4 [K02987]
  RPS5 (87909215): ribosomal protein S5 [K02989]
  RPS6 (87908965): 40S ribosomal protein S6 [K02991]
  RPS7A (87913218): ribosomal protein S7A [K02993]
  RPS8A (87908978): ribosomal protein S8A [K02995]
  RPS9B (87906413): ribosomal 40S subunit protein S9B [K02997]
  QC762_308950 (87909097): hypothetical protein [K02947]
  RPS11B (87905497): 40S ribosomal protein S11-B [K02949]
  RPS12 (87913769): 40S ribosomal protein S12 [K02951]
  RPS13 (87906125): ribosomal 40S subunit protein S13 [K02953]
  RPS14B (87913911): ribosomal 40S subunit protein S14B [K02955]
  RPS15 (87905992): ribosomal protein S15 [K02958]
  RPS22 (87913770): 40S ribosomal protein S22 [K02957]
  RPS16 (87905129): 40S ribosomal protein S16 [K02960]
  RPS17B (87906645): 40S ribosomal protein S17.e.B [K02962]
  RPS18 (87913433): ribosomal 40S subunit protein S18B [K02964]
  RPS19A (87913915): Protein component of the small (40S) ribosomal subunit [K02966]
  RPS20 (87902527): 40S ribosomal protein S20 [K02969]
  RPS21 (87904291): 40S ribosomal protein S21 [K02971]
  rps23 (87908738): ribosomal protein S23 [K02973]
  QC762_213870 (87908179): uncharacterized protein [K02974]
  RPS25 (87909216): 40S ribosomal protein S25 [K02975]
  RPS26A (87910657): 40S ribosomal protein S26 [K02976]
  rps27 (87905808): 40S ribosomal protein S27 [K02978]
  ubi3 (87903569): ubiquitin-40S ribosomal protein S27a [K02977]
  RPS28A (87910336): 40S ribosomal protein S28 [K02979]
  RPS29 (87908003): 40S ribosomal protein S29 [K02980]
  rps30a_1 (87906321): 40S ribosomal protein S30 [K02983]
  rps30a_2 (87910837): 40S ribosomal protein S30 [K02983]
  cpc2 (87903253): cross-pathway control WD-repeat protein cpc2 [K14753]
  QC762_503230 (87910653): hypothetical protein [K02967]
  QC762_605850 (87912184): hypothetical protein [K02986]
  MRPS5 (87909068): 28S ribosomal protein S5, mitochondrial [K02988]
  QC762_0116370 (87904216): hypothetical protein [K02990]
  QC762_409320 (87910293): hypothetical protein [K02992]
  QC762_106360 (87904939): uncharacterized protein [K02994]
  MRPS9 (87908024): 37S ribosomal protein S9, mitochondrial [K02996]
  RSM10 (87913002): mitochondrial 37S ribosomal protein rsm10 [K02946]
  QC762_102160 (87904508): uncharacterized protein [K02948]
  QC762_608410 (87912424): hypothetical protein [K02950]
  QC762_208560 (87907670): uncharacterized protein [K02952]
  MRP2 (87905785): 40S ribosomal protein mrp2, mitochondrial [K02954]
  QC762_505580 (87910888): hypothetical protein [K02961]
  QC762_201850 (87906981): uncharacterized protein [K02963]
  RSM19 (87912765): mitochondrial ribosomal small subunit component [K02965]
  RSM25 (87908829): mitochondrial ribosomal small subunit component [K17402]
  QC762_106720 (87904978): uncharacterized protein [K17408]
  RSM24 (87909617): 37S ribosomal protein S24, mitochondrial [K17413]
  MRP10 (87911321): 40S ribosomal protein mrp10 [K27290]
  QC762_609490 (87912532): hypothetical protein [K17415]
  RPL3 (87908926): 60S ribosomal protein L3 [K02925]
  RPL4B (87907395): 60S ribosomal protein L4B [K02930]
  RPL5 (87908088): 60S ribosomal protein L5 [K02932]
  RPL6 (87905667): 60S ribosomal protein L6 [K02934]
  RPL7 (87913912): 60S ribosomal protein L7 [K02937]
  rpl8 (87910269): 60S ribosomal protein L8 [K02936]
  RPL2 (87913573): 60S ribosomal protein L2 [K02938]
  RPL9B (87905680): 60S ribosomal protein L9B [K02940]
  RPL10 (87908122): 60S ribosomal protein L10 [K02866]
  RPL10A_1 (87902520): 60S ribosomal protein L10A [K02865]
  RPL10A_2 (87913365): 60S ribosomal protein L10A [K02865]
  RPL11 (87905159): 60S ribosomal protein L11 [K02868]
  RPL12 (87907046): 60S ribosomal protein L12 [K02870]
  rpl13 (87909723): 60S ribosomal protein L13 [K02873]
  RPL16A_1 (87902854): 60S ribosomal protein L16A [K02872]
  RPL16A_2 (87907265): 60S ribosomal protein L16A [K02872]
  QC762_114350 (87905760): uncharacterized protein [K02875]
  rpl15 (87909111): 60S ribosomal protein L15 [K02877]
  RPL17B (87908014): 60S ribosomal protein L17B [K02880]
  RPL18A (87909594): 60S ribosomal protein L18A [K02883]
  RPL20B (87904677): 60S ribosomal protein L20B [K02882]
  RPL21A (87906414): 60S ribosomal protein L21A [K02889]
  rpl22 (87907044): 60S ribosomal protein L22 [K02891]
  RPL23A (87904345): 60S ribosomal protein L23A [K02894]
  RPL25 (87913635): 60S ribosomal protein L25 [K02893]
  RPL24 (87905773): 60S ribosomal protein L24 [K02896]
  RLP24 (87906753): ATPase-activating ribosome biosynthesis protein [K02896]
  RPL26A (87912036): 60S ribosomal protein L26A [K02898]
  RPL27B (87909045): 60S ribosomal protein L27B [K02901]
  RPL28 (87907973): 60S ribosomal protein L28 [K02900]
  QC762_710630 (87913818): hypothetical protein [K02903]
  rpl29 (87913337): 60S ribosomal protein L29 [K02905]
  RPL30 (87908121): 60S ribosomal protein L30 [K02908]
  RPL31B (87904699): 60S ribosomal protein L31B [K02910]
  RPL32 (87913309): 60S ribosomal protein L32 [K02912]
  RPL34B (87913885): 60S ribosomal protein L34B [K02915]
  rpl35 (87905668): 60S ribosomal protein L35, L29 [K02918]
  RPL33B (87905287): 60S ribosomal protein L33B [K02917]
  rpl36_1 (87905019): ribosomal protein L36 [K02920]
  rpl36_2 (87907033): ribosomal protein L36 [K02920]
  RPL37B (87906397): 60S ribosomal protein L37B [K02922]
  RPL43_1 (87907992): 60S ribosomal protein L43 [K02921]
  RPL43_2 (87913474): 60S ribosomal protein L43 [K02921]
  RPL38 (87907741): 60S ribosomal protein L38 [K02923]
  RPL39 (87913492): 60S ribosomal protein L39 [K02924]
  RPL44 (87904777): 40s ribosomal protein L44e [K02929]
  RPP0 (87905363): ribosomal protein P0 (A0) (L10E) [K02941]
  ALTA12 (87908111): 60S acidic ribosomal protein P1 [K02942]
  RPP2B (87905987): 60S acidic ribosomal protein P2 [K02943]
  QC762_206600 (87907468): uncharacterized protein [K02863]
  RML2 (87905720): mitochondrial 54S ribosomal protein rml2 [K02886]
  QC762_309030 (87909105): hypothetical protein [K02906]
  yml6 (87907304): 54S ribosomal protein yml6, mitochondrial [K02926]
  mrpl7 (87907924): 54S ribosomal protein L7, mitochondrial [K02931]
  MRPL6 (87910080): 54S ribosomal protein L6 mitochondrial [K02933]
  QC762_600880 (87911691): hypothetical protein [K02864]
  MRPL19 (87908554): mitochondrial 54S ribosomal protein YmL19 [K02867]
  MNP1 (87913759): 54S ribosomal protein L12, mitochondrial [K02935]
  MRPL23 (87913890): 54S ribosomal protein L23, mitochondrial [K02871]
  MRPL10 (87912801): YmL10 [K02876]
  mrpl8 (87906940): 54S ribosomal protein L8, mitochondrial [K02879]
  QC762_709818 (87913736): hypothetical protein [K02884]
  QC762_116710 (87905998): uncharacterized protein [K02888]
  MRP20 (87911919): mitochondrial 54S ribosomal protein YmL41 [K02892]
  QC762_307050 (87908902): hypothetical protein [K02895]
  QC762_311310 (87909335): hypothetical protein [K02902]
  MRPL33 (87909131): 39S ribosomal protein L33, mitochondrial [K02907]
  QC762_305750 (87908777): hypothetical protein [K02911]
  QC762_406710 (87910031): hypothetical protein [K02913]
  QC762_209460 (87907758): uncharacterized protein [K02914]
  QC762_504600 (87910792): hypothetical protein [K02919]
  QC762_303120 (87908515): hypothetical protein [K17421]
  MRPL27 (87910048): 60S ribosomal protein L27, mitochondrial [K17422]
  MRPL51 (87913530): 39S ribosomal protein L51, mitochondrial [K17424]
  QC762_707210 (87913472): hypothetical protein [K17427]
  MRPL4 (87908625): 54S ribosomal protein L4 mitochondrial [K17428]
  img2 (87910551): 54S ribosomal protein img2, mitochondrial [K17430]
  QC762_111810 (87905505): uncharacterized protein [K17435]
  QC762_0029530 (87902763): uncharacterized protein [K17437]
  QC762_107960 (87905114): uncharacterized protein [K17438]
  MRPL35 (87907303): mitochondrial 54S ribosomal protein YmL35 [K17439]
  QC762_306870 (87908886): hypothetical protein [K17440]

Name of this pathway: Ribosome - Podospora pseudocomata
KEGG pathway ppsd03010
Class: Genetic Information Processing > Translation
